L-leucine degradation in Calcarius ornatus

Class: Amino-acid degradation. Proteins placed by automatic annotation (unreviewed entries).

Sub-pathway: (S)-3-hydroxy-3-methylglutaryl-CoA from 3-isovaleryl-CoA
Step 1 of 3: isovaleryl-CoA dehydrogenase (EC 1.3.8.4); short-chain acyl-CoA dehydrogenase (EC 1.3.8.1). Genes: Ivd (CALORN_R01966, A0A852A4X1)
  3-methylbutanoyl-CoA + oxidized [electron-transfer flavoprotein] + H(+) = 3-methylbut-2-enoyl-CoA + reduced [electron-transfer flavoprotein] [RHEA:12276]
  pentanoyl-CoA + oxidized [electron-transfer flavoprotein] + H(+) = (2E)-pentenoyl-CoA + reduced [electron-transfer flavoprotein] [RHEA:43456]
  hexanoyl-CoA + oxidized [electron-transfer flavoprotein] + H(+) = (2E)-hexenoyl-CoA + reduced [electron-transfer flavoprotein] [RHEA:43464]
  butanoyl-CoA + oxidized [electron-transfer flavoprotein] + H(+) = (2E)-butenoyl-CoA + reduced [electron-transfer flavoprotein] [RHEA:24004]
Step 2 of 3: methylcrotonoyl-CoA carboxylase (EC 6.4.1.4). Genes: Mccc2 (CALORN_R00510, A0A851ZYN1)
  3-methylbut-2-enoyl-CoA + hydrogencarbonate + ATP = 3-methyl-(2E)-glutaconyl-CoA + ADP + phosphate + H(+) [RHEA:13589]
